NAD(+) biosynthesis in Penicillium roqueforti FM164

Class: Cofactor biosynthesis. Proteins placed by automatic annotation (unreviewed entries).

Sub-pathway: NAD(+) from nicotinamide D-ribonucleotide
Step 1 of 1: nicotinamide-nucleotide adenylyltransferase (EC 2.7.7.1). Genes: PROQFM164_S01g001666 (W6PVE1)
  beta-nicotinamide D-ribonucleotide + ATP + H(+) = diphosphate + NAD(+) [RHEA:21360]

Sub-pathway: nicotinate D-ribonucleotide from nicotinate
Step 1 of 1: nicotinate phosphoribosyltransferase (EC 6.3.4.21). Genes: NPT1 (PROQFM164_S04g000995, W6QPV0)
  5-phospho-alpha-D-ribose 1-diphosphate + nicotinate + ATP + H2O = nicotinate beta-D-ribonucleotide + ADP + phosphate + diphosphate [RHEA:36163]

Sub-pathway: quinolinate from L-kynurenine
Step 1 of 3: kynurenine 3-monooxygenase (EC 1.14.13.9). Genes: bna4 (PROQFM164_S03g000175, W6QBN3)
  L-kynurenine + NADPH + O2 + H(+) = 3-hydroxy-L-kynurenine + NADP(+) + H2O [RHEA:20545]
Step 2 of 3: kynureninase (EC 3.7.1.3). Genes: bna5-1 (PROQFM164_S01g001470, W6Q0B9), bna5-2 (PROQFM164_S04g000396, W6QGG2)
  3-hydroxy-L-kynurenine + H2O = 3-hydroxyanthranilate + L-alanine + H(+) [RHEA:25143]
  L-kynurenine + H2O = anthranilate + L-alanine + H(+) [RHEA:16813]
Step 3 of 3: 3-hydroxyanthranilate 3,4-dioxygenase (EC 1.13.11.6). Genes: bna1-1 (PROQFM164_S02g002639, W6Q6Z2)
  3-hydroxyanthranilate + O2 = (2Z,4Z)-2-amino-3-carboxymuconate 6-semialdehyde [RHEA:17953]

Sub-pathway: nicotinate D-ribonucleotide from quinolinate
Step 1 of 1: nicotinate-nucleotide diphosphorylase (carboxylating) (EC 2.4.2.19). Genes: BNA6 (PROQFM164_S02g002549, W6Q6R7)
  nicotinate beta-D-ribonucleotide + CO2 + diphosphate = quinolinate + 5-phospho-alpha-D-ribose 1-diphosphate + 2 H(+) [RHEA:12733]

Sub-pathway: deamido-NAD(+) from nicotinate D-ribonucleotide
Step 1 of 1: nicotinate-nucleotide adenylyltransferase (EC 2.7.7.18); nicotinamide-nucleotide adenylyltransferase (EC 2.7.7.1). Genes: PROQFM164_S04g000138 (W6R0E1)
  nicotinate beta-D-ribonucleotide + ATP + H(+) = deamido-NAD(+) + diphosphate [RHEA:22860]
  beta-nicotinamide D-ribonucleotide + ATP + H(+) = diphosphate + NAD(+) [RHEA:21360]

Sub-pathway: NAD(+) from deamido-NAD(+) (L-Gln route)
Step 1 of 1: NAD(+) synthase (glutamine-hydrolyzing) (EC 6.3.5.1). Genes: QNS1 (PROQFM164_S01g003458, W6Q100)
  deamido-NAD(+) + L-glutamine + ATP + H2O = L-glutamate + AMP + diphosphate + NAD(+) + H(+) [RHEA:24384]
